MapMan bin: External stimuli response > toxic compounds > arsenic > glutathione-mediated detoxification > class lambda glutathione S-transferase
Species: Oryza sativa Kitaake
Database: MapMan bin assignment (PLAZA 5.0)
Identifier: 26.7.2.3.2
Parent bin: External stimuli response > toxic compounds > arsenic > glutathione-mediated detoxification

Genes assigned to this bin (3):
- OsKitaake03g134200
- OsKitaake03g134300
- OsKitaake03g134400
